Organism: Ascidiaceihabitans donghaensis. Proteins placed by automatic annotation (unreviewed entries).

Sub-pathway: L-ornithine and urea from L-arginine
Step 1 of 1: arginase (EC 3.5.3.1). Genes: arcA (ASD8599_01999, A0A2R8BDV0)
  L-arginine + H2O = urea + L-ornithine [RHEA:20569]

Pathway: urea cycle (nitrogen metabolism) in Ascidiaceihabitans donghaensis.
